A KEGG organism pathway
Organism: Schistosoma mansoni (Eukaryotes > Animals > other Protostomes > Flatworms)
Genes are placed on KEGG's reference pathway by orthology. The organism may not use every step.

Reaction sequence 1 (genes listed for only part of it):
1) L-Tryptophan => 5-Hydroxy-L-tryptophan. Tetrahydrobiopterin + L-Tryptophan + Oxygen <=> 5-Hydroxy-L-tryptophan + Dihydrobiopterin + H2O (R01814, EC 1.14.16.4). Catalysed by tryptophan 5-monooxygenase: Smp_174920.
2) 5-Hydroxy-L-tryptophan => Serotonin. 5-Hydroxy-L-tryptophan <=> Serotonin + CO2 (R02701, EC 4.1.1.28). Catalysed by aromatic-L-amino-acid/L-tryptophan decarboxylase: Smp_130860, Smp_171580.
3) Serotonin => N-Acetylserotonin. Reaction R02911. No gene is listed for this step.
4) N-Acetylserotonin => Melatonin. Reaction R03130. No gene is listed for this step.

Further reactions:
L-Tryptophan => L-Formylkynurenine. L-Tryptophan + Oxygen <=> L-Formylkynurenine (R00678, EC 1.13.11.52). Catalysed by indoleamine 2,3-dioxygenase: Smp_133900.
L-Formylkynurenine => L-Kynurenine. L-Formylkynurenine + H2O <=> Formate + L-Kynurenine (R01959, EC 3.5.1.9). Catalysed by arylformamidase: Smp_074940.
3-Hydroxy-L-kynurenine => 3-Hydroxyanthranilate. 3-Hydroxy-L-kynurenine + H2O <=> 3-Hydroxyanthranilate + L-Alanine (R02668, EC 3.7.1.3). Catalysed by kynureninase: Smp_023470.
L-Tryptophan => Tryptamine. L-Tryptophan <=> Tryptamine + CO2 (R00685, EC 4.1.1.105, 4.1.1.28). Catalysed by aromatic-L-amino-acid/L-tryptophan decarboxylase: Smp_130860, Smp_171580.
Indole-3-acetaldehyde => Indole-3-acetate. Indole-3-acetaldehyde + NAD+ + H2O <=> Indole-3-acetate + NADH + H+ (R02678, EC 1.2.1.3). Catalysed by aldehyde dehydrogenase (NAD+): Smp_050390, Smp_022960, Smp_172730; aldehyde dehydrogenase family 9 member A1: Smp_210440.
L-Formylkynurenine => Formylanthranilate. L-Formylkynurenine + H2O <=> Formylanthranilate + L-Alanine (R03936, EC 3.7.1.3). Catalysed by kynureninase: Smp_023470.
Formylanthranilate => Anthranilate. Formylanthranilate + H2O <=> Formate + Anthranilate (R00988, EC 3.5.1.9). Catalysed by arylformamidase: Smp_074940.
L-Kynurenine => Anthranilate. L-Kynurenine + H2O <=> Anthranilate + L-Alanine (R00987, EC 3.7.1.3). Catalysed by kynureninase: Smp_023470.
L-Kynurenine => 4-(2-Aminophenyl)-2,4-dioxobutanoate. L-Kynurenine + 2-Oxoglutarate <=> 4-(2-Aminophenyl)-2,4-dioxobutanoate + L-Glutamate (R01956, EC 2.6.1.7). Catalysed by kynurenine---oxoglutarate transaminase / cysteine-S-conjugate beta-lyase / glutamine---phenylpyruvate transaminase: Smp_123750.
3-Hydroxy-L-kynurenine => 4-(2-Amino-3-hydroxyphenyl)-2,4-dioxobutanoate. 3-Hydroxy-L-kynurenine + 2-Oxoglutarate <=> 4-(2-Amino-3-hydroxyphenyl)-2,4-dioxobutanoate + L-Glutamate (R04171, EC 2.6.1.7). Catalysed by kynurenine---oxoglutarate transaminase / cysteine-S-conjugate beta-lyase / glutamine---phenylpyruvate transaminase: Smp_123750.
2-Oxoadipate => Glutaryl-CoA. 2-Oxoadipate + CoA + NAD+ <=> Glutaryl-CoA + CO2 + NADH + H+ (R01933, EC 1.2.1.-). Catalysed by dihydrolipoyl dehydrogenase: Smp_046740; 2-oxoglutarate dehydrogenase E2 component (dihydrolipoamide succinyltransferase): Smp_104330.
Acetoacetyl-CoA => Acetyl-CoA. 2 Acetyl-CoA <=> CoA + Acetoacetyl-CoA (R00238, EC 2.3.1.9). Catalysed by acetyl-CoA C-acetyltransferase: Smp_197330.
5-Hydroxy-L-tryptophan => 5-Hydroxy-N-formylkynurenine. 5-Hydroxy-L-tryptophan + Oxygen <=> 5-Hydroxy-N-formylkynurenine (R02702, EC 1.13.11.52). Catalysed by indoleamine 2,3-dioxygenase: Smp_133900.
5-Hydroxy-N-formylkynurenine => 5-Hydroxykynurenine. 5-Hydroxy-N-formylkynurenine + H2O <=> 5-Hydroxykynurenine + Formate (R04911, EC 3.5.1.9). Catalysed by arylformamidase: Smp_074940.
5-Hydroxykynurenine => 5-Hydroxykynurenamine. 5-Hydroxykynurenamine + CO2 <=> 5-Hydroxykynurenine (R04909, EC 4.1.1.28). Catalysed by aromatic-L-amino-acid/L-tryptophan decarboxylase: Smp_130860, Smp_171580.
5-Hydroxyindoleacetaldehyde => 5-Hydroxyindoleacetate. 5-Hydroxyindoleacetaldehyde + NAD+ + H2O <=> 5-Hydroxyindoleacetate + H+ + NADH (R04903, EC 1.2.1.3). Catalysed by aldehyde dehydrogenase (NAD+): Smp_050390, Smp_022960, Smp_172730; aldehyde dehydrogenase family 9 member A1: Smp_210440.
Serotonin => Formyl-5-hydroxykynurenamine. Serotonin + Oxygen <=> Formyl-5-hydroxykynurenamine (R02909, EC 1.13.11.52). Catalysed by indoleamine 2,3-dioxygenase: Smp_133900.
Melatonin => Formyl-N-acetyl-5-methoxykynurenamine. Melatonin + Oxygen <=> Formyl-N-acetyl-5-methoxykynurenamine (R03628, EC 1.13.11.52). Catalysed by indoleamine 2,3-dioxygenase: Smp_133900.
Tryptamine => Indole-3-acetaldehyde. Tryptamine + H2O + Oxygen <=> Indole-3-acetaldehyde + Ammonia + Hydrogen peroxide (R02173, EC 1.4.3.22). Catalysed by diamine oxidase: Smp_017610.

This pathway is Tryptophan metabolism - Schistosoma mansoni.
KEGG pathway smm00380
Class: Metabolism > Amino acid metabolism
